Organism: Helianthus annuus
Source: MapMan bin assignment (PLAZA 5.0)

Catalytic component PS (2):
HanXRQChr06g0178081, HanXRQChr09g0270261

Component NCT (1):
HanXRQChr16g0532811

Component PEN2 (1):
HanXRQChr15g0491331

Component APH1 (1):
HanXRQChr14g0433111

MapMan bin: Protein modification > targeting peptide maturation > endomembrane system > gamma secretase complex
Identifier: 18.11.1.5
Parent bin: Protein modification > targeting peptide maturation > endomembrane system
Child terms with annotated genes: Protein modification > targeting peptide maturation > endomembrane system > gamma secretase complex > catalytic component PS (2); Protein modification > targeting peptide maturation > endomembrane system > gamma secretase complex > component NCT (1); Protein modification > targeting peptide maturation > endomembrane system > gamma secretase complex > component PEN2 (1); Protein modification > targeting peptide maturation > endomembrane system > gamma secretase complex > component APH1 (1)
